MapMan bin: Photosynthesis > photophosphorylation > photosystem II > photosynthetic acclimation > non-photochemical quenching (NPQ) > qH-type antenna quenching > NPQ-regulatory lipocalin (LCNP)
Species: Brachypodium distachyon
Database: MapMan bin assignment (PLAZA 5.0)
Identifier: 1.1.1.5.3.2.1
Parent bin: Photosynthesis > photophosphorylation > photosystem II > photosynthetic acclimation > non-photochemical quenching (NPQ) > qH-type antenna quenching

Genes assigned to this bin (1):
- LOC100828257 (chloroplastic lipocalin)
